Corynebacterium-Pseudopelargi (paromita98/RECONSTRUCTION-OF-GENOME-SCALE-METABOLIC-MODEL): succinate fermentation to butanoate
Organism: Corynebacterium pseudopelargi
6 reactions and 1 gene.

reaction | equation | compartment | EC | gene rule | PMID
rxn00875_c0: Butanoyl-CoA:acetate CoA-transferase | Acetate + Butyryl-CoA ⇌ Acetyl-CoA + Butyrate | cytosol | 2.8.3.8 | - | -
rxn00990_c0: Acetoacetyl-CoA:acetate CoA-transferase | Acetate + Acetoacetyl-CoA ⇌ Acetyl-CoA + Acetoacetate | cytosol | 2.8.3.8 | - | -
rxn07623_c0: 3-hydroxy-5-oxohexanoyl-CoA:acetate CoA-transferase | H+ + Acetyl-CoA + 3-Hydroxy-5-oxohexanoate ⇌ Acetate + 3-Hydroxy-5-oxohexanoyl-CoA | cytosol | 2.8.3.8 | - | -
rxn05833_c0: Acyl-CoA:acetate CoA-transferase | Acetate + Acyl-CoA → H+ + Acetyl-CoA + Alkanate | cytosol | 2.8.3.8 | - | -
rxn08733_c0: Acetyl-CoA:hexanoate-CoA transferase | Acetyl-CoA + Hexanoate ⇌ Acetate + Hexanoyl-CoA | cytosol | 2.8.3.8 | - | -
rxn25164_c0: RXN-8807 | Acetyl-CoA + Succinate ⇌ Acetate + Succinyl-CoA | cytosol | 2.8.3.18 | NZ_CP033898_1_435936_437432 | -